One subsystem of 16bestgem Saccharina japonica, a genome-scale metabolic model of Saccharina japonica: 7 reactions and 47 genes.

1. aryl sulfotransferase
   serotonin + 3'-phosphoadenylyl-sulfate => adenosine 3',5'-bisphosphate + serotonin O-sulfate + H+  (cytosol)
   Genes: SJ07550 and SJ00192 and SJ01900 and SJ06276 and SJ10094 and SJ05841 and SJ19194

2. 5-Hydroxytryptamine:oxygen
   serotonin + dioxygen + H2O => 5-hydroxyindole acetaldehyde + ammonium + hydrogen peroxide  (cytosol)
   Genes: SJ07831

3. RXN-10779
   L-cysteine + 5-hydroxyindole acetaldehyde <=> 5-hydroxyindole thiazolidine carboxylate + H2O + H+  (cytosol)

4. aldehyde dehydrogenase (NAD+)
   5-hydroxyindole acetaldehyde + NAD+ + H2O => NADH + 2 H+ + 5-hydroxyindole acetate  (cytosol)
   Genes: (SJ00435 and SJ11331 and SJ11330) or (SJ06456 and SJ06470) or (SJ08104) or (SJ06359) or (SJ20713) or (SJ05897) or (SJ06047) or (SJ17249) or (SJ22552) or (SJ10107) or (SJ09287)

5. 5-hydroxytryptophol dehydrogenase
   5-hydroxyindole acetaldehyde + NADH + H+ => 5-hydroxytryptophol + NAD+  (cytosol)
   Genes: (SJ21601) or (SJ19064) or (SJ07759) or (SJ14768)

6. aryl sulfotransferase
   5-hydroxytryptophol + 3'-phosphoadenylyl-sulfate => adenosine 3',5'-bisphosphate + H+ + 5-hydroxytryptophol sulfate  (cytosol)
   Genes: SJ07550 and SJ00192 and SJ01900 and SJ06276 and SJ10094 and SJ05841 and SJ19194

7. 5-hydroxytryptophol UDP-glucuronosyltransferase
   UDP-α-D-glucuronate + 5-hydroxytryptophol => 5-hydroxytryptophol glucuronide + UDP + H+  (cytosol)
   Genes: (SJ14329) or (SJ16943) or (SJ07900) or (SJ02722) or (SJ01409) or (SJ07398) or (SJ22623) or (SJ14184) or (SJ22626) or (SJ08296) or (SJ08300) or (SJ21933) or (SJ01052) or (SJ14192) or (SJ20720) or (SJ22094) or (SJ07898) or (SJ11522) or (SJ08295) or (SJ07670) or (SJ07780)

Genes: SJ07550, SJ00192, SJ01900, SJ06276, SJ10094, SJ05841, SJ19194, SJ07831, SJ00435, SJ11331, SJ11330, SJ06456, SJ06470, SJ08104, SJ06359, SJ20713, SJ05897, SJ06047, SJ17249, SJ22552, SJ10107, SJ09287, SJ21601, SJ19064, SJ07759, SJ14768, SJ14329, SJ16943, SJ07900, SJ02722, SJ01409, SJ07398, SJ22623, SJ14184, SJ22626, SJ08296, SJ08300, SJ21933, SJ01052, SJ14192, SJ20720, SJ22094, SJ07898, SJ11522, SJ08295, SJ07670, SJ07780

Subsystem: serotonin degradation